MapMan bin: Nutrient uptake > nitrogen assimilation
Species: Utricularia gibba
Database: MapMan bin assignment (PLAZA 5.0)
Identifier: 25.1
Parent bin: Nutrient uptake
Child terms with annotated genes: Nutrient uptake > nitrogen assimilation > systemic nitrogen signalling (1); Nutrient uptake > nitrogen assimilation > nitrate uptake system (10); Nutrient uptake > nitrogen assimilation > nitrate assimilation (2); Nutrient uptake > nitrogen assimilation > ammonium assimilation (5); Nutrient uptake > nitrogen assimilation > glutamate deamination (4); Nutrient uptake > nitrogen assimilation > aspartate aminotransferase (6)

Nutrient uptake > nitrogen assimilation > systemic nitrogen signalling (1):
unitig_37.g12141

Nutrient uptake > nitrogen assimilation > nitrate uptake system (10):
- unitig_578.g16710
- unitig_578.g15800
- unitig_8.g3851
- unitig_46.g18471
- unitig_699.g19516
- unitig_27.g25244
- unitig_37.g12739
- unitig_699.g19894
- unitig_8.g3937
- unitig_0.g1416

Nutrient uptake > nitrogen assimilation > nitrate assimilation (2):
unitig_0.g85, unitig_699.g19212

Nutrient uptake > nitrogen assimilation > ammonium assimilation (5):
unitig_899.g14821, unitig_748.g8467, unitig_37.g12790, unitig_748.g8356, unitig_699.g19812

Nutrient uptake > nitrogen assimilation > glutamate deamination (4):
- unitig_0.g513
- unitig_37.g12483
- unitig_46.g18757
- unitig_748.g7452

Nutrient uptake > nitrogen assimilation > aspartate aminotransferase (6):
- unitig_0.g2735
- unitig_32.g10891
- unitig_62.g23134
- unitig_748.g8262
- unitig_85.g27155
- unitig_85.g27378
